Arginine biosynthesis II (acetyl cycle)

Organism: Vitis vinifera
Source: Plant Reactome R-VVN-1119622; GO: obsolete L-arginine biosynthetic process via ornithine (GO:0042450)

Inferred computationally, by protein orthology, from the curated rice pathway; names of forms and residue numbers follow that pathway's proteins.

Part of: Amino acid biosynthesis

Steps, following the curated links (steps without a link are placed after those that make their inputs):

Step 1: L-Glu converts to NAcGlu
Inputs: L-Glu + Ac-CoA
Outputs: NAcGlu + CoA-SH
Compartment: plastid stroma
Enzyme or catalyst: Homologues of Aminoacid-N-acetyltransferase, L-glutamate N-acetyltransferase activity, acting on acetyl-CoA as donor (EC 2.3.1.1)
Where:
  L-Glu = L-glutamate(1-)
  Ac-CoA = acetyl-CoA(4-)
  NAcGlu = N-acetyl-L-glutamic acid
  CoA-SH = coenzyme A(4-)
  Homologues of Aminoacid-N-acetyltransferase = any of Vitvi00g04449, Vitvi07g04669
Followed by: step 2

Step 2: Conversion of NAcGlu to N-acetylglutamyl phosphate
Inputs: NAcGlu + ATP
Outputs: N-acetylglutamyl-phosphate + ADP
Compartment: plastid stroma
Enzyme or catalyst: Vitvi04g00267, acetylglutamate kinase activity (EC 2.7.2.8)
Where:
  N-acetylglutamyl-phosphate = N-acetyl-L-gamma-glutamyl phosphate
Followed by: step 3

Step 3: Conversion of N-acetylglutamyl phosphate to N-acetyl-L-glutamate-5-semialdehyde
Inputs: N-acetylglutamyl-phosphate + NADPH
Outputs: N-acetyl-L-glutamate 5-semialdehyde + NADP+ + Pi
Compartment: plastid stroma
Enzyme or catalyst: Vitvi03g01544, N-acetyl-gamma-glutamyl-phosphate reductase (NADP+) activity (EC 1.2.1.38)
Where:
  N-acetyl-L-glutamate 5-semialdehyde = 2-acetamido-5-oxopentanoic acid
Followed by: step 4

Step 4: Conversion of L-Glu to N-acetyl-L-ornithine
Inputs: L-Glu + N-acetyl-L-glutamate 5-semialdehyde
Outputs: N-acetyl-L-ornithine + 2OG
Compartment: plastid stroma
Enzyme or catalyst: Homologues of acetylornithine transaminase, aspartate-semialdehyde dehydrogenase (NADP+) activity (EC 1.2.1.11)
Where:
  N-acetyl-L-ornithine = N(2)-acetyl-L-ornithine
  2OG = 2-oxoglutarate(2-)
  Homologues of acetylornithine transaminase = any of Vitvi09g00794, Vitvi19g01655
Followed by: step 5
Leads on, in another pathway, to: Synthesis of L-Ornithine catalyzed by deacetylase (in Arginine biosynthesis)

Step 5: Synthesis of L-Ornithine catalyzed by acetyltransferase
Inputs: N-acetyl-L-ornithine + L-Glu
Outputs: L-Orn + NAcGlu
Compartment: plastid stroma
Enzyme or catalyst: Vitvi08g01162, L-glutamate N-acetyltransferase activity, acting on acetyl-L-ornithine as donor (EC 2.3.1.35)
Where:
  L-Orn = L-ornithinium(1+)
Followed by: step 6
Leads on, in another pathway, to: ornithine carbamoyltransferase (in Proline biosynthesis V (from arginine)); Conversion of L-Ornithine to L-citrulline (in Arginine biosynthesis); ornithine carbamoyltransferase (L-ornithine to L-citrulline) (in Citrulline biosynthesis)

Step 6: Ornithine carbamoyltransferase
Inputs: L-Orn + CAP
Outputs: L-Cit + Pi
Compartment: plastid stroma
Where:
  CAP = carbamoyl phosphate
  L-Cit = L-citrulline zwitterion

Step 7: Conversion of L-citrulline to L-argininosuccinate
Inputs: L-Asp + L-Cit + ATP
Outputs: N-(L-Arginino)succinate + PPi + adenosine 5'-monophosphate
Compartment: plastid stroma
Enzyme or catalyst: Vitvi17g00138, argininosuccinate synthase activity (EC 6.3.4.5)
Where:
  L-Asp = L-aspartate(1-)
  N-(L-Arginino)succinate = (N(omega)-L-arginino)succinate(1-)
Follows, from another pathway: Conversion of L-Ornithine to L-citrulline (in Arginine biosynthesis)

Genes (8): Vitvi00g04449, Vitvi03g01544, Vitvi04g00267, Vitvi07g04669, Vitvi08g01162, Vitvi09g00794, Vitvi17g00138, Vitvi19g01655